A KEGG organism pathway
Organism: Esox lucius (northern pike) (Eukaryotes > Animals > Fishes > other Teleostei)
Derived from the reference map by orthology, which does not show that the pathway is active here.

Interactions and regulation (reference wiring, genes placed by orthology):
- Key: -> activation, -| inhibition, => induced expression, =| repressed expression, --- binding, -+- dissociation, ..> indirect effect, -/- lost interaction, ... state change.
- csnk1e phosphorylates per2/105029130 [PER2]
- per2/105029130 [PER2] -> the complex of csnk1e + per2/105029130 [PER2]
- the complex of csnk1e + per2/105029130 [PER2] ... the complex of csnk1e + per2/105029130 [PER2]
- the complex of csnk1e + per2/105029130 [PER2] ... the complex of csnk1e + per2/105029130 [PER2]
- the complex of csnk1e + per2/105029130 [PER2] -| the complex of bmal1b/bmal1a + clocka/clockb
- the complex of bmal1b/bmal1a + clocka/clockb => per2/105029130 [PER2]; 105012160 [VRI]
- 105012160 [VRI] =| clocka/clockb; bmal1b/bmal1a
- the complex of lsm12b/106024546 [LSM12] + atxn2l/atxn2/105024378 [ATXN2] -> per2/105029130 [PER2] (indirect effect)

Genes:
- clocka (105011842): circadian locomoter output cycles kaput protein [K02223; EC 2.3.1.48]
- clockb (105020861): circadian locomoter output cycles kaput protein [K02223; EC 2.3.1.48]
- bmal1b (105016906): aryl hydrocarbon receptor nuclear translocator-like protein 1 [K02296]
- bmal1a (105018263): aryl hydrocarbon receptor nuclear translocator-like protein 1 [K02296]
- per2 (105018507): period circadian protein homolog 2 isoform X1 [K02633]
- 105029130: period circadian protein homolog 2 [K02633]
- gsk3ba (105027876): glycogen synthase kinase-3 beta isoform X1 [K03083; EC 2.7.11.26]
- 105031009: glycogen synthase kinase-3 beta isoform X1 [K03083; EC 2.7.11.26]
- csnk1e (105025098): casein kinase I-like [K08960; EC 2.7.11.1]
- csnk1e (105025774): casein kinase I [K08960; EC 2.7.11.1]
- 105012160: vrille [K12114]
- atxn2l (105012813): ataxin-2-like protein isoform X1 [K23625]
- atxn2 (105014636): ataxin-2 isoform X1 [K23625]
- 105024378: ataxin-2-like protein isoform X1 [K23625]
- lsm12b (105021181): protein LSM12 [K23643]
- 106024546: protein LSM12 [K23643]

This pathway is Circadian rhythm - fly - Esox lucius (northern pike).
KEGG pathway els04711
Class: Organismal Systems > Environmental adaptation
